One subsystem of AGORA2 Afipia birgiae 34632, a genome-scale metabolic model of Afipia birgiae 34632, version 2.01: 19 reactions and 30 genes.

- ATP + 5-Phospho-alpha-D-ribose 1-diphosphate -> Diphosphate + 1-(5-Phosphoribosyl)-ATP in the cytosol. ATP phosphoribosyltransferase (EC 2.4.2.17), encoded by 1197906.5.294_1.peg or 1197906.5.295_2.peg.
- H2O + 1-(5-Phosphoribosyl)-ATP -> H+ + Diphosphate + 1-(5-Phosphoribosyl)-AMP in the cytosol. phosphoribosyl-ATP pyrophosphatase (EC 3.6.1.31), encoded by 1197906.5.4212_4.peg or 1197906.5.4914_4.peg.
- H2O + 1-(5-Phosphoribosyl)-AMP -> 1-(5-Phosphoribosyl)-5-[(5-phosphoribosylamino)methylideneamino]imidazole-4-carboxamide in the cytosol. phosphoribosyl-AMP cyclohydrolase (EC 3.5.4.19), encoded by 1197906.5.1292_5.peg.
- 1-(5-Phosphoribosyl)-5-[(5-phosphoribosylamino)methylideneamino]imidazole-4-carboxamide <-> 5-[(5-phospho-1-deoxyribulos-1-ylamino)methylideneamino]-1-(5-phosphoribosyl)imidazole-4-carboxamide in the cytosol. 1-(5-phosphoribosyl)-5-[(5-phosphoribosylamino)methylideneamino)imidazole-4-carboxamide isomerase (EC 5.3.1.16), encoded by 1197906.5.4210_6.peg.
- L-glutamine + 5-[(5-phospho-1-deoxyribulos-1-ylamino)methylideneamino]-1-(5-phosphoribosyl)imidazole-4-carboxamide -> 5-Amino-1-(5-Phospho-D-ribosyl)imidazole-4-carboxamide + D-erythro-1-(Imidazol-4-yl)glycerol 3-phosphate + L-glutamate + H+ in the cytosol. Imidazole-glycerol-3-phosphate synthase (EC 2.4.2.-), encoded by 1197906.5.4209_7.peg.
- D-erythro-1-(Imidazol-4-yl)glycerol 3-phosphate -> H2O + 3-(Imidazol-4-yl)-2-oxopropyl phosphate in the cytosol. imidazoleglycerol-phosphate dehydratase (EC 4.2.1.19), encoded by 1197906.5.4207_8.peg.
- 2-Oxoglutarate + L-Histidinol phosphate <-> L-glutamate + 3-(Imidazol-4-yl)-2-oxopropyl phosphate in the cytosol. Histidinol-phosphate aminotransferase (EC 2.6.1.9), encoded by 1197906.5.4971_9.peg.
- H2O + N-Formyl-L-glutamate <-> Formate + L-glutamate in the cytosol. Nforglu[c] amidohydrolase (EC 3.5.1.68), encoded by g.25402.CDS.4187 or g.25402.CDS.329.
- H2O + L-Histidinol phosphate -> L-Histidinol + phosphate in the cytosol. histidinol-phosphatase (EC 3.1.3.15), encoded by 1197906.5.320_12.peg.
- H2O + L-Histidinol + 2 NAD+ -> 3 H+ + L-histidine + 2 NADH in the cytosol. histidinol dehydrogenase (EC 1.1.1.23), encoded by 1197906.5.3274_15.peg or 1197906.5.3473_15.peg or 1197906.5.95_15.peg.
- H+ + L-histidine -> CO2 + Histamine in the cytosol. Histidine Decarboxylase (EC 4.1.1.22, 4.1.1.28), encoded by g.25402.CDS.2624.
- L-Histidinol + NAD+ <-> H+ + L-Histidinal + NADH in the cytosol. L-histidinol:NAD+ oxidoreductase, encoded by (g.25402.CDS.3525 or g.25402.CDS.468 or g.25402.CDS.3381) or (g.25402.CDS.3381 or g.25402.CDS.468 or g.25402.CDS.3525).
- H2O + L-Histidinal + NAD+ -> 2 H+ + L-histidine + NADH in the cytosol. L-histidinal:NAD+ oxidoreductase, encoded by (g.25402.CDS.3525 or g.25402.CDS.468 or g.25402.CDS.3381) or (g.25402.CDS.3381 or g.25402.CDS.3525 or g.25402.CDS.468).
- H2O + imidazole-4-acetaldehyde + NAD+ -> 2 H+ + imidazol-4-ylacetate + NADH in the cytosol. Imidazole Acetaldeyde Dehydrogenase (EC 1.2.1.3), encoded by g.25402.CDS.706 or g.25402.CDS.767 or g.25402.CDS.987 or g.25402.CDS.4804 or g.25402.CDS.1457.
- H2O + Indole-3-acetamide -> indole-3-acetate + Ammonium in the cytosol. iad[c] amidohydrolase (EC 3.5.1.4), encoded by g.25402.CDS.3822.
- H2O + Urocanate -> 4-Imidazolone-5-propanoate in the cytosol. Urocanase (EC 4.2.1.49), encoded by g.25402.CDS.4640.
- 4-Imidazolone-5-propanoate + H2O -> N-Formimidoyl-L-glutamate + H+ in the cytosol. Imidazolonepropionase (EC 3.5.2.7), encoded by g.25402.CDS.4265 or g.25402.CDS.3790.
- N-Formimidoyl-L-glutamate + H2O + H+ -> Formamide + L-glutamate in the cytosol. formimidoylglutamase (EC 3.5.3.8), encoded by g.25402.CDS.4292.
- N-Formimidoyl-L-glutamate + H2O + H+ <-> N-Formyl-L-glutamate + Ammonium in the cytosol. N-Formimino-L-glutamate iminohydrolase (EC 3.5.3.8), encoded by g.25402.CDS.4037.

Subsystem: Histidine metabolism